Aminobenzoate degradation - Pseudomonas trivialis
KEGG pathway ptv00627
Organism: Pseudomonas trivialis (Prokaryotes > Bacteria > other Gammaproteobacteria > Pseudomonas)
Genes are placed on KEGG's reference pathway by orthology. The organism may not use every step.
Class: Metabolism > Xenobiotics biodegradation and metabolism

Anthranilate degradation, anthranilate => catechol (module M00637, complete in this genome)
Step 1: Anthranilate => Catechol. Anthranilate + Oxygen + NADH + H+ <=> Catechol + Ammonia + CO2 + NAD+ (R00823, EC 1.14.12.1). Catalysed by anthranilate 1,2-dioxygenase (deaminating, decarboxylating) large subunit: AA957_19025; anthranilate 1,2-dioxygenase (deaminating, decarboxylating) small subunit: AA957_19020; anthranilate 1,2-dioxygenase reductase component: antC (AA957_19015). Alternatively: Anthranilate + Oxygen + NADPH + H+ <=> Catechol + Ammonia + CO2 + NADP+ (R00825, EC 1.14.12.1). Catalysed by anthranilate 1,2-dioxygenase (deaminating, decarboxylating) large subunit: AA957_19025; anthranilate 1,2-dioxygenase (deaminating, decarboxylating) small subunit: AA957_19020; anthranilate 1,2-dioxygenase reductase component: antC.

Further reactions
- 4-Hydroxy-3-methoxy-benzaldehyde => Vanillate. 4-Hydroxy-3-methoxy-benzaldehyde + NAD+ + H2O <=> Vanillate + NADH + H+ (R05699, EC 1.2.1.67). Catalysed by vanillin dehydrogenase: AA957_00725.
- Vanillate => 3,4-Dihydroxybenzoate. Vanillate + Oxygen + NADH + H+ <=> 3,4-Dihydroxybenzoate + NAD+ + H2O + Formaldehyde (R05274, EC 1.14.13.82). Catalysed by vanillate monooxygenase: AA957_00695; vanillate monooxygenase ferredoxin subunit: AA957_00700.
- 4-Hydroxybenzaldehyde => 4-Hydroxybenzoate. 4-Hydroxybenzaldehyde + NAD+ + H2O <=> 4-Hydroxybenzoate + NADH + H+ (R01293, EC 1.2.1.28). Catalysed by benzaldehyde dehydrogenase (NAD): AA957_00760.
- Benzaldehyde => Benzoate. Benzaldehyde + NAD+ + H2O <=> Benzoate + NADH + H+ (R01419, EC 1.2.1.28). Catalysed by benzaldehyde dehydrogenase (NAD): AA957_00760.
- Phenol => 4-Hydroxybenzoate. 4-Hydroxybenzoate <=> Phenol + CO2 (R01238, EC 4.1.1.61). Catalysed by flavin prenyltransferase: AA957_17925.
- Crotonoyl-CoA => (S)-3-Hydroxybutanoyl-CoA. (S)-3-Hydroxybutanoyl-CoA <=> Crotonoyl-CoA + H2O (R03026, EC 4.2.1.17). Catalysed by enoyl-CoA hydratase: AA957_29260.
- Benzonitrile => Benzoate. Benzonitrile + 2 H2O <=> Benzoate + Ammonia (R05591, EC 3.5.5.1). Catalysed by nitrilase: AA957_01730.
- Benzamide => Benzoate. Benzamide + H2O <=> Benzoate + Ammonia (R05590, EC 3.5.1.4). Catalysed by amidase: AA957_07145, AA957_27780, AA957_20925.

Modules complete in this genome
- Anthranilate degradation, anthranilate => catechol (M00637)
